Multi-process regulation > phosphatidylinositol and inositol phosphate system > biosynthesis
Zostera marina, MapMan bin assignment (PLAZA 5.0)

Identifier: 27.5.1
Parent bin: Multi-process regulation > phosphatidylinositol and inositol phosphate system
Child terms with annotated genes: Multi-process regulation > phosphatidylinositol and inositol phosphate system > biosynthesis > phosphatidylinositol synthase (PIS) (1); Multi-process regulation > phosphatidylinositol and inositol phosphate system > biosynthesis > lyso-phosphatidylinositol acyltransferase (LPIAT) (1); Multi-process regulation > phosphatidylinositol and inositol phosphate system > biosynthesis > myo-inositol-1-phosphate synthase (MIPS) (2); Multi-process regulation > phosphatidylinositol and inositol phosphate system > biosynthesis > phosphatidylinositol kinase activities (25); Multi-process regulation > phosphatidylinositol and inositol phosphate system > biosynthesis > inositol phosphate kinase activities (9)

Multi-process regulation > phosphatidylinositol and inositol phosphate system > biosynthesis > phosphatidylinositol synthase (PIS) (1):
- Zosma03g35700

Multi-process regulation > phosphatidylinositol and inositol phosphate system > biosynthesis > lyso-phosphatidylinositol acyltransferase (LPIAT) (1):
Zosma01g33480

Multi-process regulation > phosphatidylinositol and inositol phosphate system > biosynthesis > myo-inositol-1-phosphate synthase (MIPS) (2):
- Zosma06g16910
- Zosma03g33740

Multi-process regulation > phosphatidylinositol and inositol phosphate system > biosynthesis > phosphatidylinositol kinase activities (25):
- Zosma02g04740
- Zosma03g28270
- Zosma06g12840
- Zosma04g16250
- Zosma05g11250
- Zosma02g19770
- Zosma01g19440
- Zosma01g30350
- Zosma03g36830
- Zosma02g16920
- Zosma06g25610
- Zosma02g20940
- Zosma01g40440
- Zosma03g33450
- Zosma05g22090
- Zosma03g30950
- Zosma03g34950
- Zosma06g20490
- Zosma01g42840
- Zosma06g04010
- Zosma04g24910
- Zosma03g35560
- Zosma03g28570
- Zosma04g23450
- Zosma02g25460

Multi-process regulation > phosphatidylinositol and inositol phosphate system > biosynthesis > inositol phosphate kinase activities (9):
- Zosma01g01180
- Zosma01g12090
- Zosma01g23660
- Zosma01g30200
- Zosma03g01360
- Zosma03g02710
- Zosma04g01740
- Zosma05g29200
- Zosma06g22420
